A KEGG organism pathway
Organism: Granulicatella adiacens (Prokaryotes > Bacteria > Bacilli > Granulicatella)
The steps and any description are KEGG's general ones. This genome's genes are matched to them by orthology.
Only part of this genome's gene assignments is listed here.

[Genes]
- K8O88_00790: dihydrofolate reductase [K00287; EC 1.5.1.3]
- K8O88_00795: thymidylate synthase [K00560; EC 2.1.1.45]
- K8O88_01885: serine hydroxymethyltransferase [K00600; EC 2.1.2.1]

This pathway is Folate transport and metabolism - Granulicatella adiacens.
KEGG pathway gad04981
Class: Organismal Systems > Digestive system
